One subsystem of AGORA2 Bacteroides plebeius M12 DSM 17135, a genome-scale metabolic model of Bacteroides plebeius M12 DSM 17135, version 2.01: 11 reactions and 17 genes.

- 5-amino-1-(5-phospho-D-ribosyl)imidazole + H2O => 4-Amino-5-hydroxymethyl-2-methylpyrimidine + glycolaldehyde + 0.5 O2 + phosphate in the cytosol. 4-amino-5-hydroxymethyl-2-methylpyrimidine synthetase, encoded by 484018.6.peg.3122.
- 4-Amino-5-hydroxymethyl-2-methylpyrimidine + ATP => 4-Amino-2-methyl-5-phosphomethylpyrimidine + ADP + H+ in the cytosol. hydroxymethylpyrimidine kinase (ATP) (EC 2.7.1.49), encoded by 484018.6.peg.1437 and 484018.6.peg.2612.
- 4-Amino-2-methyl-5-phosphomethylpyrimidine + ATP => 2-Methyl-4-amino-5-hydroxymethylpyrimidine diphosphate + ADP in the cytosol. phosphomethylpyrimidine kinase (EC 2.7.4.7), encoded by 484018.6.1437_18.peg or 484018.6.2612_18.peg.
- 2-Methyl-4-amino-5-hydroxymethylpyrimidine diphosphate + 4-Methyl-5-(2-phosphoethyl)-thiazole + H+ => Diphosphate + Thiamin monophosphate in the cytosol. thiamine-phosphate diphosphorylase (EC 2.5.1.3), encoded by 484018.6.peg.3080 or 484018.6.peg.3124.
- ATP + Thiamin monophosphate => ADP + Thiamine diphosphate in the cytosol. thiamine-phosphate kinase (EC 2.7.4.16), encoded by 484018.6.peg.1516.
- 2-Methyl-4-amino-5-hydroxymethylpyrimidine diphosphate + 4-Methyl-5-[2-(phosphonooxy)ethyl]-1,3-thiazole-2-carboxylate + 2 H+ <=> CO2 + Diphosphate + Thiamin monophosphate in the cytosol. Thiamine-phosphate diphosphorylase, encoded by 484018.6.3080_5.peg or 484018.6.3124_5.peg.
- 5-amino-1-(5-phospho-D-ribosyl)imidazole + H2O + NAD+ => 4-Amino-2-methyl-5-phosphomethylpyrimidine + 2 Formate + 3 H+ + NADH in the cytosol. 4-amino-2-methyl-5-phosphomethylpyrimidine synthetase, encoded by 484018.6.peg.3122.
- 5-amino-1-(5-phospho-D-ribosyl)imidazole + S-Adenosyl-L-methionine => 4-Amino-2-methyl-5-phosphomethylpyrimidine + carbon monoxide + 5-Deoxyadenosine + Formate + 2 H+ + L-methionine in the cytosol. 4-amino-2-methyl-5-phosphomethylpyrimidine synthetase, encoded by 484018.6.3122_16.peg.
- 1-deoxy-D-xylulose 5-phosphate + Iminoglycine + Thiocarboxy-[ThiS protein] <=> 2-[(2R,5Z)-2-Carboxy-4-methylthiazol-5(2H)-ylidene]ethyl phosphate + 2 H2O + H+ + [ThiS protein] in the cytosol. Thiazole synthase, encoded by 484018.6.3123.peg.
- ATP + L-cysteine + 1-deoxy-D-xylulose 5-phosphate + L-tyrosine => 4-Hydroxy-benzyl alcohol + 4-Methyl-5-(2-phosphoethyl)-thiazole + L-alanine + AMP + CO2 + H2O + H+ + Diphosphate in the cytosol. thiazole phosphate synthesis, encoded by 484018.6.peg.3120 and 484018.6.peg.3121 and 484018.6.peg.3123 and 484018.6.peg.3125.
- ATP + Thiamin => AMP + H+ + Thiamine diphosphate in the cytosol. Thiamin Pyrophosphokinase (Ec 2.7.6.2), encoded by 484018.6.peg.410.

Genes: 484018.6.peg.3122, 484018.6.3122_16.peg, 484018.6.3123.peg, 484018.6.peg.1437, 484018.6.peg.2612, 484018.6.1437_18.peg, 484018.6.2612_18.peg, 484018.6.peg.3120, 484018.6.peg.3121, 484018.6.peg.3123, 484018.6.peg.3125, 484018.6.peg.410, 484018.6.peg.1516, 484018.6.peg.3080, 484018.6.peg.3124, 484018.6.3080_5.peg, 484018.6.3124_5.peg

Subsystem: Thiamine metabolism